FMN biosynthesis in Malacoplasma penetrans HF-2

Class: Cofactor biosynthesis. Proteins placed by automatic annotation (unreviewed entries).

Sub-pathway: FMN from riboflavin (ATP route)
Step 1 of 1: riboflavin kinase (EC 2.7.1.26); FAD synthase (EC 2.7.7.2). Genes: MYPE9310 (Q8EUJ5)
  riboflavin + ATP = FMN + ADP + H(+) [RHEA:14357]
  FMN + ATP + H(+) = FAD + diphosphate [RHEA:17237]
